EMBL GEMs Pisciglobus halotolerans DSM 27630: Citric Acid Cycle
Organism: Pisciglobus halotolerans DSM 27630
5 reactions and 4 genes.
The model file names no subsystems; reactions are grouped by the subsystem or pathway that their identifiers have in BiGG, VMH, KEGG or MetaCyc, so a group may be only a fragment of its pathway.

- CoA + S Succinyldihydrolipoamide → Succinyl-CoA + Dihydrolipoamide in the cytosol. Oxoglutarate dehydrogenase (dihydrolipoamide S-succinyltransferase) (EC 2.3.1.61), no gene assigned.
- ATP + CoA + Succinate ⇌ ADP + Phosphate + Succinyl-CoA in the cytosol. Succinyl-CoA synthetase (ADP-forming) (EC 6.2.1.5), no gene assigned.
- Citrate → Acetate + Oxaloacetate in the cytosol. Citrate lyase (EC 4.1.3.6), encoded by WP_092091745.1 and WP_092091747.1 and WP_092091833.1.
- L-Malate + NAD+ ⇌ H+ + NADH + Oxaloacetate in the cytosol. Malate dehydrogenase (EC 1.1.1.37), encoded by WP_092092956.1.
- 2-Oxoglutarate + CoA + Ferredoxin (oxidized form 4:2) → CO2 + H+ + Succinyl-CoA + Ferredoxin (reduced form 4:2) in the cytosol. Ferredoxin oxidoreductase, no gene assigned.